Ascorbate and aldarate metabolism in Paraburkholderia fungorum
Subsystem of Paraburkholderia_fungorum_MAG_04_testmultiplegenomes (TheMEMOLab/SalmonMicrobialGenomeAtlas_SMGA), a genome-scale metabolic model of Paraburkholderia fungorum. It holds 9 reactions and 10 genes.
The model file names no subsystems; reactions are grouped by the subsystem or pathway that their identifiers have in BiGG, VMH, KEGG or MetaCyc, so a group may be only a fragment of its pathway.

reaction | equation | compartment | EC | gene rule | PMID
R_rxn01830: L Arabinono 1 4 lactone lactonohydrolase | H2O + ab14lac_L -> H+ + arabt_L | cytosol | 3.1.1.15 | Paraburkholderia_fungorum_MAG_04__testmultiplegenomes.RAST.CDS.6023 | -
R_rxn01828: L Arabinonate hydro lyase | arabt_L -> H2O + 2ddpent | cytosol | 4.2.1.25 | Paraburkholderia_fungorum_MAG_04__testmultiplegenomes.RAST.CDS.8885 or Paraburkholderia_fungorum_MAG_04__testmultiplegenomes.RAST.CDS.5561 | -
R_rxn01633: 2 Dehydro 3 deoxy L arabinonate hydro lyase | 2ddpent -> H2O + 2 5 Dioxopentanoate | cytosol | 4.2.1.141, 4.2.1.43 | Paraburkholderia_fungorum_MAG_04__testmultiplegenomes.RAST.CDS.6175 | -
R_rxn01989: D Glucarate hydro lyase | D-Glucarate -> H2O + 5-Dehydro-4-deoxy-D-glucarate | cytosol | 4.2.1.40 | Paraburkholderia_fungorum_MAG_04__testmultiplegenomes.RAST.CDS.3719 | -
R_rxn01634: 5 Dehydro 4 deoxy D glucarate hydro lyase decarboxylating | H+ + 5-Dehydro-4-deoxy-D-glucarate -> H2O + CO2 + 2 5 Dioxopentanoate | cytosol | 4.2.1.41 | Paraburkholderia_fungorum_MAG_04__testmultiplegenomes.RAST.CDS.7151 or Paraburkholderia_fungorum_MAG_04__testmultiplegenomes.RAST.CDS.3720 | -
R_rxn01990: 5 Dehydro 4 deoxy D glucarate tartronate semialdehyde lyase | 5-Dehydro-4-deoxy-D-glucarate <-> 2-Hydroxy-3-oxopropanoate + Pyruvate | cytosol | 4.1.2.20 | Paraburkholderia_fungorum_MAG_04__testmultiplegenomes.RAST.CDS.389 or Paraburkholderia_fungorum_MAG_04__testmultiplegenomes.RAST.CDS.7147 | -
R_rxn02346: R03277 | 2-Hydroxy-3-oxopropanoate + Pyruvate <-> 2dh3dglc | cytosol | 4.1.2.20 | Paraburkholderia_fungorum_MAG_04__testmultiplegenomes.RAST.CDS.389 or Paraburkholderia_fungorum_MAG_04__testmultiplegenomes.RAST.CDS.7147 | -
R_rxn03887: galactarate hydro lyase 5 dehydro 4 deoxy D glucarate forming | D Galactarate -> H2O + 5-Dehydro-4-deoxy-D-glucarate | cytosol | 4.2.1.42 | Paraburkholderia_fungorum_MAG_04__testmultiplegenomes.RAST.CDS.7153 | -
R_rxn07845: D glucarate hydro lyase | D-Glucarate -> H2O + 2dh3dglc | cytosol | 4.2.1.40 | Paraburkholderia_fungorum_MAG_04__testmultiplegenomes.RAST.CDS.3719 | -